Lipopolysaccharide biosynthesis in Spirosoma radiotolerans

Class: Bacterial outer membrane biogenesis. Proteins placed by automatic annotation (unreviewed entries).

Member: 3-deoxy-8-phosphooctulonate synthase (EC 2.5.1.55). Genes: SD10_14790 (A0A0E3V842)
  D-arabinose 5-phosphate + phosphoenolpyruvate + H2O = 3-deoxy-alpha-D-manno-2-octulosonate-8-phosphate + phosphate [RHEA:14053]
